MapMan bin: Cytoskeleton organisation > microtubular network > microtubule Tubulin heterodimer formation > Augmin gamma-Tubulin Ring Complex recruiting complex > accessory component GIP1
Species: Zea mays
Database: MapMan bin assignment (MapMan store resource 537)
Identifier: 20.1.2.2.10
Parent bin: Cytoskeleton organisation > microtubular network > microtubule Tubulin heterodimer formation > Augmin gamma-Tubulin Ring Complex recruiting complex

Genes assigned to this bin (2):
- LOC103644263 (mitotic-spindle organizing protein 1A)
- LOC103625745 (mitotic-spindle organizing protein 1A-like)
